L-isoleucine biosynthesis in Saprolegnia parasitica CBS 223.65

Class: Amino-acid biosynthesis. Proteins placed by automatic annotation (unreviewed entries).

Sub-pathway: 2-oxobutanoate from L-threonine
Step 1 of 1: threonine ammonia-lyase (EC 4.3.1.19). Genes: SPRG_07378 (A0A067CAK0)
  L-threonine = 2-oxobutanoate + NH4(+) [RHEA:22108]

Sub-pathway: L-isoleucine from 2-oxobutanoate
Step 1 of 4: acetolactate synthase (EC 2.2.1.6). Genes: SPRG_08366 (A0A067CID4)
  2 pyruvate + H(+) = (2S)-2-acetolactate + CO2 [RHEA:25249]
Step 3 of 4: dihydroxy-acid dehydratase (EC 4.2.1.9). Genes: SPRG_08786 (A0A067CG99)
  (2R)-2,3-dihydroxy-3-methylbutanoate = 3-methyl-2-oxobutanoate + H2O [RHEA:24809]
  (2R,3R)-2,3-dihydroxy-3-methylpentanoate = (S)-3-methyl-2-oxopentanoate + H2O [RHEA:27694]
Step 3 of 4: dihydroxy-acid dehydratase (EC 4.2.1.9). Genes: SPRG_08785 (A0A067CH24)
  (2R,3R)-2,3-dihydroxy-3-methylpentanoate = (S)-3-methyl-2-oxopentanoate + H2O [RHEA:27694]
  (2R)-2,3-dihydroxy-3-methylbutanoate = 3-methyl-2-oxobutanoate + H2O [RHEA:24809]

Not placed at a step:
Other members. Genes: SPRG_14440 (A0A067BTZ5), SPRG_06044 (A0A067CFG6), SPRG_05378 (A0A067CIX8), SPRG_04657 (A0A067CW70)
